Organism: Humibacter BT305, genome GCA_003347035.1 (Actinomycetota); 6 of 9 orthologous groups of one pathway present.

- SecA, Preprotein translocase subunit SecA (COG0653): DVJ78_08380 (AXH35426.1, 977 aa)
- SecE, Preprotein translocase subunit SecE (COG0690): DVJ78_06610 (AXH35117.1, 92 aa)
- SecY, Preprotein translocase subunit SecY (COG0201): DVJ78_16105 (AXH36733.1, 440 aa)
- Srp, Signal recognition particle GTPase Srp/Ffh (COG0541): DVJ78_14875 (AXH36527.1, 526 aa)
- FtsY, Signal recognition particle GTPase FtsY (COG0552): DVJ78_14895 (AXH36529.1, 289 aa)
- YidC, Membrane protein insertase Oxa1/YidC/SpoIIIJ (COG0706): DVJ78_02530 (AXH37111.1, 319 aa), DVJ78_08955 (AXH35518.1, 249 aa)
Not found in this genome: SecB (COG1952), SecG (COG1314), Oxa1 (COG1422)

Pathway or system: Sec pathway.
